Pathway: Galactose metabolism - Dendroctonus ponderosae (mountain pine beetle)
KEGG pathway dpa00052
Organism: Dendroctonus ponderosae (mountain pine beetle) (Eukaryotes > Animals > Insects > Coleoptera)
Derived from the reference map by orthology, which does not show that the pathway is active here.
Class: Metabolism > Carbohydrate metabolism

[Galactose degradation, Leloir pathway, galactose => alpha-D-glucose-1P (module M00632, complete in this genome)]
Step 1: D-Galactose <=> alpha-D-Galactose (R10619, EC 5.1.3.3). Catalysed by aldose 1-epimerase: 109533964, 109546772.
Step 2: alpha-D-Galactose => alpha-D-Galactose 1-phosphate. ATP + alpha-D-Galactose <=> ADP + alpha-D-Galactose 1-phosphate (R01092, EC 2.7.1.6). Catalysed by galactokinase: 109538287.
Step 3: alpha-D-Galactose 1-phosphate + UDP-glucose <=> UDP-alpha-D-galactose + D-Glucose 1-phosphate. UDP-glucose + alpha-D-Galactose 1-phosphate <=> D-Glucose 1-phosphate + UDP-alpha-D-galactose (R00955, EC 2.7.7.12). Catalysed by UDPglucose--hexose-1-phosphate uridylyltransferase: 109534467.
Step 4: UDP-alpha-D-galactose <=> UDP-glucose. UDP-glucose <=> UDP-alpha-D-galactose (R00291, EC 5.1.3.2). Catalysed by UDP-glucose 4-epimerase: 109534115.

[Further reactions]
- D-Galactose <=> Galactitol. D-Galactose + NADH + H+ <=> Galactitol + NAD+ (R01093, EC 1.1.1.21). Catalysed by aldehyde reductase: 109533290, 109540158.
- D-Tagatose 6-phosphate <=> D-Tagatose 1,6-bisphosphate. D-Tagatose 6-phosphate + ATP <=> D-Tagatose 1,6-bisphosphate + ADP (R03236, EC 2.7.1.11). Catalysed by 6-phosphofructokinase 1: 109534379, 125504694, 125504698.
- D-Tagatose 6-phosphate <=> D-Tagatose 1,6-bisphosphate. CTP + D-Tagatose 6-phosphate <=> CDP + D-Tagatose 1,6-bisphosphate (R03237, EC 2.7.1.11). Catalysed by 6-phosphofructokinase 1: 109534379, 125504694, 125504698.
- D-Tagatose 6-phosphate <=> D-Tagatose 1,6-bisphosphate. UTP + D-Tagatose 6-phosphate <=> UDP + D-Tagatose 1,6-bisphosphate (R03238, EC 2.7.1.11). Catalysed by 6-phosphofructokinase 1: 109534379, 125504694, 125504698.
- D-Tagatose 6-phosphate <=> D-Tagatose 1,6-bisphosphate. ITP + D-Tagatose 6-phosphate <=> IDP + D-Tagatose 1,6-bisphosphate (R03239, EC 2.7.1.11). Catalysed by 6-phosphofructokinase 1: 109534379, 125504694, 125504698.
- D-Galactose <=> Galactitol. D-Galactose + NADPH + H+ <=> Galactitol + NADP+ (R01095, EC 1.1.1.21). Catalysed by aldehyde reductase: 109533290, 109540158.
- alpha-D-Glucose <=> alpha-D-Glucose 6-phosphate. ATP + alpha-D-Glucose <=> ADP + alpha-D-Glucose 6-phosphate (R01786, EC 2.7.1.1). Catalysed by hexokinase: 109537604, 109537615, 109537752.
- Sucrose => D-Glucose + D-Fructose. Sucrose + H2O <=> D-Fructose + D-Glucose (R00801, EC 3.2.1.20). Catalysed by lysosomal alpha-glucosidase: 109537673, 109539233.
- D-Glucose 1-phosphate <=> UDP-glucose. UTP + D-Glucose 1-phosphate <=> Diphosphate + UDP-glucose (R00289, EC 2.7.7.9). Catalysed by UTP--glucose-1-phosphate uridylyltransferase: 109542652.
- D-Glucose 1-phosphate <=> alpha-D-Glucose 6-phosphate (R00959, EC 5.4.2.2). Catalysed by phosphoglucomutase: Pgm1 (109536999); phosphoglucomutase / phosphopentomutase: 109539625, 109544368.

[Other genes on the map]
- 109534276: neutral alpha-glucosidase

[Modules complete in this genome]
- Galactose degradation, Leloir pathway, galactose => alpha-D-glucose-1P (M00632)
- UDP-Gal biosynthesis, Gal => UDP-Gal (M00554)
